One subsystem of EMBL GEMs Lactobacillus diolivorans DSM 14421, a genome-scale metabolic model of Lactobacillus diolivorans DSM 14421: 3 reactions and 2 genes.
The model file names no subsystems; reactions are grouped by the subsystem or pathway that their identifiers have in BiGG, VMH, KEGG or MetaCyc, so a group may be only a fragment of its pathway.

- Dihydroneopterin => Glycolaldehyde + 2 Amino 4 hydroxy 6 hydroxymethyl 7 8 dihydropteridine in the cytosol. Dihydroneopterin aldolase, encoded by WP_057864437.1.
- 4-Aminobenzoate + 2 Amino 4 hydroxy 6 hydroxymethyl 7 8 dihydropteridine => Dihydropteroate + H2O in the cytosol. Dihydropteroate synthase, encoded by WP_057864432.1.
- Chorismate + Ammonium => 4-amino-4-deoxychorismate + H2O in the cytosol. PABB (EC 2.6.1.85), no gene assigned.

Subsystem: Folate biosynthesis